Pyrimidine biosynthesis in Halobacterium salinarum NRC-1 ATCC 700922

Genome GCF_000006805.1 (Euryarchaeota); 9 of 10 orthologous groups present.

- PyrB, Asparta (COG0540; Hte carbamoyltransferase, catalytic subunit): VNG_RS11605 (WP_012289640.1, 310 aa)
- AllB, Dihydroorotase (COG0044; EC 3.5.2.3): VNG_RS09920 (WP_010903894.1, 422 aa)
  (S)-dihydroorotate + H2O = N-carbamoyl-L-aspartate + H(+)
- PyrD, Dihydroorotate dehydrogenase (COG0167; EC 1.3.5.2): VNG_RS09780 (WP_010903871.1, 349 aa)
  (S)-dihydroorotate + a quinone = orotate + a quinol
- PyrE, Orotate phosphoribosyltransferase (COG0461; EC 2.4.2.10): VNG_RS08205 (WP_010903560.1, 175 aa)
  orotidine 5'-phosphate + diphosphate = orotate + 5-phospho-alpha-D-ribose 1-diphosphate
- PyrF, Orotidine-5'-phosphate decarboxylase (COG0284; EC 4.1.1.23): VNG_RS06485 (WP_010903220.1, 267 aa)
  orotidine 5'-phosphate + H(+) = UMP + CO2
- Adk, Adenylate kinase (COG0563; EC 2.7.4.3): VNG_RS06695 (WP_010903261.1, 216 aa)
  AMP + ATP = 2 ADP
- PyrH, Uridylate kinase (COG0528; EC 2.7.4.22): VNG_RS07810 (WP_010903483.1, 241 aa)
  UMP + ATP = UDP + ADP
- Ndk, Nucleoside diphosphate kinase (COG0105; EC 2.7.4.6): VNG_RS04530 (WP_010902835.1, 161 aa)
  (1) a ribonucleoside 5'-diphosphate + ATP = a ribonucleoside 5'-triphosphate + ADP. (2) a 2'-deoxyribonucleoside 5'-diphosphate + ATP = a 2'-deoxyribonucleoside 5'-triphosphate + ADP
- PyrG, CTP synthase (UTP-ammonia lyase) (COG0504; EC 6.3.4.2): VNG_RS07090 (WP_010903337.1, 553 aa)
  UTP + L-glutamine + ATP + H2O = CTP + L-glutamate + ADP + phosphate + 2 H(+)
Not found in this genome: PyrC (COG0418)
